One subsystem of EMBL GEMs Bauldia litoralis ATCC 35022, a genome-scale metabolic model of Bauldia litoralis ATCC 35022: 3 reactions and 2 genes.
The model file names no subsystems; reactions are grouped by the subsystem or pathway that their identifiers have in BiGG, VMH, KEGG or MetaCyc, so a group may be only a fragment of its pathway.

1. L-2,3,4,5-tetrahydrodipicolinate N2-acetyltransferase, EC 2.3.1.89
   Acetyl-CoA + H2O + 2,3,4,5-Tetrahydrodipicolinate → CoA + N-Acetyl-L-2-amino-6-oxopimelate  (cytosol)
   Genes: WP_090876081.1

2. E N-acetyl-L,L-diaminopimelate aminotransferase, EC 2.6.1.-
   L-Glutamate + N-Acetyl-L-2-amino-6-oxopimelate ⇌ 2-Oxoglutarate + N6-Acetyl-LL-2,6-diaminoheptanedioate  (cytosol)
   Genes: WP_090879504.1

3. N-acetyl-L,L-diaminopimelate deacetylase, EC 3.5.1.47
   H2O + N6-Acetyl-LL-2,6-diaminoheptanedioate ⇌ LL-2,6-Diaminoheptanedioate + Acetate  (cytosol)

Genes: WP_090879504.1, WP_090876081.1

Subsystem: Lysine biosynthesis